LPS lipid A biosynthesis in Pectobacterium parmentieri

Class: Bacterial outer membrane biogenesis. Proteins placed by automatic annotation (unreviewed entries).

Member: glucosamine-1-phosphate N-acetyltransferase (EC 2.3.1.157); UDP-N-acetylglucosamine diphosphorylase (EC 2.7.7.23). Genes: glmU (W5S_4749, A0A0H3ICH1)
  alpha-D-glucosamine 1-phosphate + acetyl-CoA = N-acetyl-alpha-D-glucosamine 1-phosphate + CoA + H(+) [RHEA:13725]
  N-acetyl-alpha-D-glucosamine 1-phosphate + UTP + H(+) = UDP-N-acetyl-alpha-D-glucosamine + diphosphate [RHEA:13509]
